Pathway: Phenylalanine metabolism - Tardiphaga alba
KEGG pathway talz00360
Organism: Tardiphaga alba (Prokaryotes > Bacteria > Alphaproteobacteria > Tardiphaga)
The steps and any description are KEGG's general ones. This genome's genes are matched to them by orthology.
Class: Metabolism > Amino acid metabolism

Phenylacetate degradation, phenylaxetate => acetyl-CoA/succinyl-CoA (module M00878, partly present)
(1) Phenylacetic acid => Phenylacetyl-CoA. ATP + Phenylacetic acid + CoA <=> AMP + Diphosphate + Phenylacetyl-CoA (R02539, EC 6.2.1.30). Catalysed by phenylacetate-CoA ligase: paaF (RPMA_21510).
(2) Phenylacetyl-CoA => 2-(1,2-Epoxy-1,2-dihydrophenyl)acetyl-CoA. Phenylacetyl-CoA + Oxygen + NADPH + H+ <=> 2-(1,2-Epoxy-1,2-dihydrophenyl)acetyl-CoA + H2O + NADP+ (R09838, EC 1.14.13.149). Catalysed by ring-1,2-phenylacetyl-CoA epoxidase subunit PaaA: RPMA_21560; ring-1,2-phenylacetyl-CoA epoxidase subunit PaaB: RPMA_21555; ring-1,2-phenylacetyl-CoA epoxidase subunit PaaC: paaI (RPMA_21550); ring-1,2-phenylacetyl-CoA epoxidase subunit PaaD: paaJ (RPMA_21545); ring-1,2-phenylacetyl-CoA epoxidase subunit PaaE: paaK (RPMA_21540).
(3) 2-(1,2-Epoxy-1,2-dihydrophenyl)acetyl-CoA <=> 2-Oxepin-2(3H)-ylideneacetyl-CoA (R09837, EC 5.3.3.18). Catalysed by 2-(1,2-epoxy-1,2-dihydrophenyl)acetyl-CoA isomerase: RPMA_05920, RPMA_21500, RPMA_25660.
(4) 2-Oxepin-2(3H)-ylideneacetyl-CoA => 3-Oxo-5,6-dehydrosuberyl-CoA semialdehyde. 2-Oxepin-2(3H)-ylideneacetyl-CoA + H2O <=> 3-Oxo-5,6-dehydrosuberyl-CoA semialdehyde (R09836, EC 3.3.2.12). Catalysed by oxepin-CoA hydrolase / 3-oxo-5,6-dehydrosuberyl-CoA semialdehyde dehydrogenase: paaZ (RPMA_21520).
(5) 3-Oxo-5,6-dehydrosuberyl-CoA semialdehyde => 3-Oxo-5,6-dehydrosuberyl-CoA. 3-Oxo-5,6-dehydrosuberyl-CoA semialdehyde + NADP+ + H2O <=> 3-Oxo-5,6-dehydrosuberyl-CoA + NADPH + H+ (R09820, EC 1.2.1.91). Catalysed by oxepin-CoA hydrolase / 3-oxo-5,6-dehydrosuberyl-CoA semialdehyde dehydrogenase: paaZ.
(6) 3-Oxo-5,6-dehydrosuberyl-CoA => 5-Carboxy-2-pentenoyl-CoA. 3-Oxo-5,6-dehydrosuberyl-CoA + CoA <=> 5-Carboxy-2-pentenoyl-CoA + Acetyl-CoA (R09839, EC 2.3.1.223). Catalysed by 2-(1,2-epoxy-1,2-dihydrophenyl)acetyl-CoA isomerase: RPMA_05920, RPMA_21500, RPMA_25660.
(7) 5-Carboxy-2-pentenoyl-CoA => (3S)-3-Hydroxyadipyl-CoA. 5-Carboxy-2-pentenoyl-CoA + H2O <=> (3S)-3-Hydroxyadipyl-CoA (R06942, EC 4.2.1.17). Catalysed by enoyl-CoA hydratase: RPMA_10495.
(8) (3S)-3-Hydroxyadipyl-CoA => 3-Oxoadipyl-CoA. (3S)-3-Hydroxyadipyl-CoA + NAD+ <=> 3-Oxoadipyl-CoA + NADH + H+ (R06941, EC 1.1.1.157). Catalysed by 3-hydroxybutyryl-CoA dehydrogenase: RPMA_04280, RPMA_08665.
(9) 3-Oxoadipyl-CoA => Succinyl-CoA. Reaction R00829. No gene is listed for this step.

Further reactions
  trans-Cinnamate => cis-3-(3-Carboxyethenyl)-3,5-cyclohexadiene-1,2-diol. trans-Cinnamate + Oxygen + NADH + H+ <=> cis-3-(3-Carboxyethenyl)-3,5-cyclohexadiene-1,2-diol + NAD+ (R06783, EC 1.14.12.19). Catalysed by 3-phenylpropionate/trans-cinnamate dioxygenase ferredoxin reductase component: RPMA_22785, RPMA_26270.
  trans-3-Hydroxycinnamate => trans-2,3-Dihydroxycinnamate. trans-3-Hydroxycinnamate + Oxygen + NADH + H+ <=> trans-2,3-Dihydroxycinnamate + H2O + NAD+ (R06787, EC 1.14.13.127). Catalysed by 3-(3-hydroxy-phenyl)propionate hydroxylase: RPMA_02700.
  3-(3-Hydroxyphenyl)propanoic acid => 3-(2,3-Dihydroxyphenyl)propanoate. 3-(3-Hydroxyphenyl)propanoic acid + Oxygen + NADH + H+ <=> 3-(2,3-Dihydroxyphenyl)propanoate + H2O + NAD+ (R06786, EC 1.14.13.127). Catalysed by 3-(3-hydroxy-phenyl)propionate hydroxylase: RPMA_02700.
  Phenylpropanoate => cis-3-(Carboxy-ethyl)-3,5-cyclo-hexadiene-1,2-diol. Phenylpropanoate + Oxygen + NADH + H+ <=> cis-3-(Carboxy-ethyl)-3,5-cyclo-hexadiene-1,2-diol + NAD+ (R06782, EC 1.14.12.19). Catalysed by 3-phenylpropionate/trans-cinnamate dioxygenase ferredoxin reductase component: RPMA_22785, RPMA_26270.
  Phenylacetyl-CoA => Phenylacetic acid. Phenylacetyl-CoA + H2O <=> Phenylacetic acid + CoA (R09840, EC 3.1.2.-). Catalysed by acyl-CoA thioesterase: paaI (RPMA_21505).
  Phenyllactate <=> Phenylpyruvate. Phenyllactate + NAD+ <=> Phenylpyruvate + NADH + H+ (R01370, EC 1.1.1.237). Catalysed by hydroxycarboxylate dehydrogenase B: RPMA_20140.
  Phenylpyruvate <=> L-Phenylalanine. L-Phenylalanine + 2-Oxoglutarate <=> Phenylpyruvate + L-Glutamate (R00694, EC 2.6.1.1, 2.6.1.9). Catalysed by aspartate aminotransferase: RPMA_21840; histidinol-phosphate aminotransferase: RPMA_04050.
  D-Phenylalanine => Phenylpyruvate. D-Phenylalanine + H2O + Quinone <=> Phenylpyruvate + Ammonia + Hydroquinone (R01374, EC 1.4.5.1). Catalysed by D-amino-acid dehydrogenase: RPMA_02560.
  Phenylpyruvate => 2-Hydroxyphenylacetate. Phenylpyruvate + Oxygen <=> 2-Hydroxyphenylacetate + CO2 (R01372, EC 1.13.11.27). Catalysed by 4-hydroxyphenylpyruvate dioxygenase: hppD (RPMA_02735).
  Phenylacetaldehyde <=> Phenylacetic acid. Phenylacetaldehyde + NAD+ + H2O <=> Phenylacetic acid + NADH + H+ (R02536, EC 1.2.1.39). Catalysed by phenylacetaldehyde dehydrogenase: RPMA_03610.
  D-Phenylalanine <=> Phenylpyruvate. D-Phenylalanine + 2-Oxoglutarate <=> Phenylpyruvate + D-Glutamate (R01582, EC 2.6.1.21). Catalysed by D-alanine transaminase: RPMA_14850.
  2-Phenylacetamide => Phenylacetic acid. 2-Phenylacetamide + H2O <=> Phenylacetic acid + Ammonia (R02540, EC 3.5.1.4). Catalysed by amidase: RPMA_05295, RPMA_07740, RPMA_08635, RPMA_15115, RPMA_19800, RPMA_24550.
  L-Phenylalanine => 2-Phenylacetamide. L-Phenylalanine + Oxygen <=> 2-Phenylacetamide + CO2 (R00698, EC 1.11.1.21). Catalysed by catalase-peroxidase: katG (RPMA_00315).
  Phenethylamine <=> Phenylacetaldehyde. Phenethylamine + Oxygen + H2O <=> Phenylacetaldehyde + Ammonia + Hydrogen peroxide (R02613, EC 1.4.3.4). Catalysed by monoamine oxidase: RPMA_02060.
  Phenyllactate <=> Phenylpyruvate. Phenyllactate + NADP+ <=> Phenylpyruvate + NADPH + H+ (R01371, EC 1.1.1.237). Catalysed by hydroxycarboxylate dehydrogenase B: RPMA_20140.
